A KEGG organism pathway
Organism: Delphinapterus leucas (beluga whale) (Eukaryotes > Animals > Mammals > Artiodactyla)
The steps and any description are KEGG's general ones. This genome's genes are matched to them by orthology.

Interactions and regulation (reference wiring, genes placed by orthology):
Key: -> activation, -| inhibition, => induced expression, =| repressed expression, --- binding, -+- dissociation, ..> indirect effect, -/- lost interaction, ... state change.
NGF -> NTRK1; NGFR (binding/association)
NTRK1 -> KIDINS220; SH2B2; SH2B1/SH2B3; SHC1 group (SHC1, SHC2, SHC3, SHC4); IRS1 (phosphorylation)
NTRK1 -> FRS2; PLCG1/PLCG2
NTRK1 --- GRB2; ABL1; MATK
FRS2 --- CRKL/CRK
CRKL/CRK --- RAPGEF1
RAPGEF1 -> RAP1A/RAP1B
RAP1A/RAP1B -> BRAF
BRAF -> MAP2K1/MAP2K2
MAP2K1/MAP2K2 -> MAPK1/MAPK3 (phosphorylation)
MAPK1/MAPK3 -> RPS6KA1 group (RPS6KA1, RPS6KA3, RPS6KA2, RPS6KA6); RPS6KA5 (phosphorylation)
MAPK1/MAPK3 -| HRAS/KRAS/NRAS (phosphorylation)
HRAS/KRAS/NRAS -> RAF1/BRAF; PIK3R2 group (PIK3R2, PIK3R3, PIK3R1, PIK3CA, PIK3CB, PIK3CD)
HRAS/KRAS/NRAS -> MAP3K3 (indirect effect)
HRAS/KRAS/NRAS -> MAPK14 group (MAPK14, MAPK13, MAPK12, MAPK11) (phosphorylation, indirect effect)
MAP3K3 -> MAP2K5 (phosphorylation)
MAP2K5 -> MAPK7 (phosphorylation)
MAPK7 -> RPS6KA1 group (phosphorylation)
RPS6KA1 group -> ATF4 (phosphorylation)
RPS6KA1 group -| HRAS/KRAS/NRAS (phosphorylation)
ATF4 => BCL2
RAF1/BRAF -> MAP2K1/MAP2K2 (phosphorylation)
MAPK14 group -> MAPKAPK2 (phosphorylation)
MAPKAPK2 -> ATF4
PIK3R2 group -> AKT1/AKT3/AKT2; PDPK1 via Phosphatidylinositol-3,4,5-trisphosphate
PDPK1 -> AKT1/AKT3/AKT2
AKT1/AKT3/AKT2 -> NFKBIB/NFKBIA/NFKBIE (phosphorylation, indirect effect)
AKT1/AKT3/AKT2 -| FOXO3; BAD; GSK3B (phosphorylation)
FOXO3 => FASLG
NFKBIB/NFKBIA/NFKBIE -+- NFKB1/RELA
RPS6KA5 -> ATF4 (phosphorylation)
KIDINS220 --- CRKL/CRK
SH2B1/SH2B3 --- GRB2
GRB2 --- SOS2/SOS1; PTPN11/111187198 [PTPN11]
PTPN11/111187198 [PTPN11] --- PIK3R2 group
SOS2/SOS1 -> HRAS/KRAS/NRAS
SH2B2 --- GRB2
IRS1 -> PIK3R2 group
SHC1 group --- GAB1; GRB2
GAB1 --- PIK3R2 group
PLCG1/PLCG2 -> PRKCD via Diacylglycerol
PLCG1/PLCG2 -> CALM2 group (CALM2, CALM1, CALML4, CALM3, CALML6, 111170127 [CALM]) via Calcium cation
CALM2 group -> CAMK2A group (CAMK2A, CAMK2G, CAMK2B, CAMK2D, CAMK4)
CAMK2A group -> ATF4 (indirect effect)
PRKCD -> MAP2K1/MAP2K2
NGFR --- ARHGDIB/ARHGDIA/ARHGDIG; PRDM4; MAGED1; TRAF6; ZNF274; RIPK2; IRAK1 group (IRAK1, IRAK2, IRAK3, IRAK4); SORT1
NGFR -| RHOA
NGFR -> CDC42/111175094 [CDC42]; RAC1; BEX3/111168486 [BEX3]
NGFR -| PIK3R2 group via N-Acylsphingosine
ARHGDIB/ARHGDIA/ARHGDIG -> RHOA
TRAF6 ubiquitinates ZNF274
TRAF6 -> MAPK10/MAPK9/MAPK8
MAPK10/MAPK9/MAPK8 -> JUN; TP53
TP53 -> BAX
BEX3/111168486 [BEX3] --- YWHAE
RAC1 -> MAP3K1; MAP3K5
MAP3K5 -> MAP2K7
MAP2K7 -> MAPK10/MAPK9/MAPK8
MAP3K1 -> MAP2K7
CDC42/111175094 [CDC42] -> MAP3K1; MAP3K5
BDNF -> NTRK2; NGFR (binding/association)
NTRK2 -> SH2B2; SH2B1/SH2B3; SHC1 group; IRS1 (phosphorylation)
NTRK2 --- GRB2; ABL1; MATK
NTRK2 -> PLCG1/PLCG2
NTF4 -> NTRK2; NGFR (binding/association)
NTF3 -> NTRK1; NTRK2; NTRK3; NGFR (binding/association)
NTRK3 -> SH2B2; SH2B1/SH2B3; SHC1 group; IRS1 (phosphorylation)
NTRK3 --- GRB2; ABL1; MATK
NTRK3 -> PLCG1/PLCG2
TP73 -| TP53
the complex of IRAK1 group + TRAF6 -> IKBKB (indirect effect)
IKBKB phosphorylates NFKBIB/NFKBIA/NFKBIE

Genes:
PIK3CA (111173839): phosphatidylinositol 4,5-bisphosphate 3-kinase catalytic subunit alpha isoform [K00922; EC 2.7.1.153]
PIK3CB (111179235): phosphatidylinositol 4,5-bisphosphate 3-kinase catalytic subunit beta isoform isoform X1 [K00922; EC 2.7.1.153]
PIK3CD (111187262): phosphatidylinositol 4,5-bisphosphate 3-kinase catalytic subunit delta isoform [K00922; EC 2.7.1.153]
PLCG1 (111184170): 1-phosphatidylinositol 4,5-bisphosphate phosphodiesterase gamma-1 isoform X1 [K01116; EC 3.1.4.11]
BAD (111183810): bcl2-associated agonist of cell death [K02158]
BAX (111180640): apoptosis regulator BAX isoform X1 [K02159]
BCL2 (111180199): apoptosis regulator Bcl-2 [K02161]
111170127: calmodulin-like [K02183]
CALM2 (111174794): calmodulin-2 [K02183]
CALM1 (111176162): calmodulin-1 [K02183]
CALML4 (111177758): calmodulin-like protein 4 isoform X1 [K02183]
CALM3 (111180711): calmodulin-3 [K02183]
CALML6 (111187200): calmodulin-like protein 6 [K02183]
NFKB1 (111179110): nuclear factor NF-kappa-B p105 subunit isoform X1 [K02580]
NFKBIB (111180882): NF-kappa-B inhibitor beta [K02581]
NGF (111179989): beta-nerve growth factor isoform X2 [K02582]
NGFR (111166426): tumor necrosis factor receptor superfamily member 16 [K02583]
PIK3R2 (111166652): phosphatidylinositol 3-kinase regulatory subunit beta [K02649]
PIK3R3 (111175760): phosphatidylinositol 3-kinase regulatory subunit gamma isoform X1 [K02649]
PIK3R1 (111185984): phosphatidylinositol 3-kinase regulatory subunit alpha isoform X1 [K02649]
HRAS (111170340): GTPase HRas isoform X1 [K02833]
GSK3B (111168040): glycogen synthase kinase-3 beta isoform X1 [K03083; EC 2.7.11.26]
SOS2 (111173177): son of sevenless homolog 2 isoform X1 [K03099]
SOS1 (111174855): son of sevenless homolog 1 isoform X1 [K03099]
TRAF6 (111179772): TNF receptor-associated factor 6 isoform X1 [K03175; EC 2.3.2.27]
NTRK1 (111167102): high affinity nerve growth factor receptor [K03176; EC 2.7.10.1]
RAP1A (111180034): ras-related protein Rap-1A [K04353]
BDNF (111179820): LOW QUALITY PROTEIN: brain-derived neurotrophic factor [K04355]
NTF3 (111176649): neurotrophin-3 [K04356]
NTRK2 (111166804): BDNF/NT-3 growth factors receptor isoform X2 [K04360; EC 2.7.10.1]
GRB2 (111182833): growth factor receptor-bound protein 2 [K04364]
BRAF (111177653): serine/threonine-protein kinase B-raf isoform X1 [K04365; EC 2.7.11.1]
RAF1 (111168973): RAF proto-oncogene serine/threonine-protein kinase isoform X1 [K04366; EC 2.7.11.1]
MAP2K1 (111177745): dual specificity mitogen-activated protein kinase kinase 1 [K04368; EC 2.7.12.2]
MAP2K2 (111165994): dual specificity mitogen-activated protein kinase kinase 2 isoform X1 [K04369; EC 2.7.12.2]
MAPK1 (111163022): mitogen-activated protein kinase 1 isoform X1 [K04371; EC 2.7.11.24]
MAPK3 (111182181): mitogen-activated protein kinase 3 [K04371; EC 2.7.11.24]
RPS6KA1 (111163216): ribosomal protein S6 kinase alpha-1 isoform X1 [K04373; EC 2.7.11.1]
RPS6KA3 (111167550): ribosomal protein S6 kinase alpha-3 isoform X1 [K04373; EC 2.7.11.1]
RPS6KA2 (111167745): ribosomal protein S6 kinase alpha-2 isoform X1 [K04373; EC 2.7.11.1]
RPS6KA6 (111178262): ribosomal protein S6 kinase alpha-6 isoform X1 [K04373; EC 2.7.11.1]
ATF4 (111186212): cyclic AMP-dependent transcription factor ATF-4 isoform X1 [K04374]
FASLG (111170265): tumor necrosis factor ligand superfamily member 6 [K04389]
RAC1 (111181886): ras-related C3 botulinum toxin substrate 1 [K04392]
CDC42 (111163214): cell division control protein 42 homolog isoform X1 [K04393]
111175094: LOW QUALITY PROTEIN: cell division control protein 42 homolog [K04393]
MAP3K1 (111186550): mitogen-activated protein kinase kinase kinase 1 isoform X1 [K04416; EC 2.7.11.25]
MAP3K3 (111182605): mitogen-activated protein kinase kinase kinase 3 isoform X1 [K04421; EC 2.7.11.25]
MAP3K5 (111166150): mitogen-activated protein kinase kinase kinase 5 isoform X1 [K04426; EC 2.7.11.25]
MAP2K7 (111166011): dual specificity mitogen-activated protein kinase kinase 7 isoform X1 [K04431; EC 2.7.12.2]
CRKL (111162913): crk-like protein [K04438]
CRK (111185687): adapter molecule crk isoform X1 [K04438]
MAPK10 (111168108): mitogen-activated protein kinase 10 isoform X1 [K04440; EC 2.7.11.24]
MAPK9 (111169265): mitogen-activated protein kinase 9 isoform X1 [K04440; EC 2.7.11.24]
MAPK8 (111169895): mitogen-activated protein kinase 8 isoform X1 [K04440; EC 2.7.11.24]
MAPK14 (111178736): mitogen-activated protein kinase 14 isoform X1 [K04441; EC 2.7.11.24]
MAPK13 (111178738): mitogen-activated protein kinase 13 isoform X2 [K04441; EC 2.7.11.24]
MAPK12 (111186361): mitogen-activated protein kinase 12 isoform X1 [K04441; EC 2.7.11.24]
MAPK11 (111186364): mitogen-activated protein kinase 11 isoform X1 [K04441; EC 2.7.11.24]
MAPKAPK2 (111184749): MAP kinase-activated protein kinase 2 [K04443; EC 2.7.11.1]
RPS6KA5 (111176157): ribosomal protein S6 kinase alpha-5 isoform X1 [K04445; EC 2.7.11.1]
JUN (111175871): transcription factor AP-1 [K04448]
TP53 (111185755): cellular tumor antigen p53 [K04451]
AKT1 (111176008): RAC-alpha serine/threonine-protein kinase isoform X1 [K04456; EC 2.7.11.1]
AKT3 (111177559): RAC-gamma serine/threonine-protein kinase [K04456; EC 2.7.11.1]
AKT2 (111180855): RAC-beta serine/threonine-protein kinase [K04456; EC 2.7.11.1]
MAP2K5 (111177754): dual specificity mitogen-activated protein kinase kinase 5 isoform X1 [K04463; EC 2.7.12.2]
MAPK7 (111167739): mitogen-activated protein kinase 7 isoform X1 [K04464; EC 2.7.11.24]
PSEN1 (111176287): presenilin-1 isoform X1 [K04505; EC 3.4.23.-]
RHOA (111174398): transforming protein RhoA [K04513]
CAMK2A (111183091): calcium/calmodulin-dependent protein kinase type II subunit alpha isoform X1 [K04515; EC 2.7.11.17]
CAMK2G (111183530): calcium/calmodulin-dependent protein kinase type II subunit gamma isoform X1 [K04515; EC 2.7.11.17]
CAMK2B (111184516): calcium/calmodulin-dependent protein kinase type II subunit beta isoform X1 [K04515; EC 2.7.11.17]
CAMK2D (111186068): calcium/calmodulin-dependent protein kinase type II subunit delta isoform X1 [K04515; EC 2.7.11.17]
PSEN2 (111177533): presenilin-2 isoform X1 [K04522; EC 3.4.23.-]
IRAK1 (111170605): interleukin-1 receptor-associated kinase 1 [K04730; EC 2.7.11.1]
IRAK2 (111169948): interleukin-1 receptor-associated kinase-like 2 [K04731; EC 2.7.11.1]
IRAK3 (111173778): interleukin-1 receptor-associated kinase 3 isoform X1 [K04732; EC 2.7.11.1]
IRAK4 (111174096): interleukin-1 receptor-associated kinase 4 isoform X1 [K04733; EC 2.7.11.1]
NFKBIA (111173225): NF-kappa-B inhibitor alpha [K04734]
RELA (111183745): transcription factor p65 isoform X1 [K04735]
NTRK3 (111169328): NT-3 growth factor receptor isoform X1 [K05101; EC 2.7.10.1]
PLCG2 (111179463): 1-phosphatidylinositol 4,5-bisphosphate phosphodiesterase gamma-2 [K05859; EC 3.1.4.11]
CAMK4 (111183716): calcium/calmodulin-dependent protein kinase type IV isoform X1 [K05869; EC 2.7.11.17]
NFKBIE (111178873): NF-kappa-B inhibitor epsilon isoform X1 [K05872]
PRKCD (111174287): protein kinase C delta type isoform X1 [K06068; EC 2.7.11.13]
PDPK1 (111185202): 3-phosphoinositide-dependent protein kinase 1 isoform X1 [K06276; EC 2.7.11.1]
RAPGEF1 (111177101): rap guanine nucleotide exchange factor 1 isoform X1 [K06277]
SHC1 (111167062): SHC-transforming protein 1 isoform X1 [K06279]
ABL1 (111177117): tyrosine-protein kinase ABL1 isoform X1 [K06619; EC 2.7.10.2]
YWHAE (111185838): 14-3-3 protein epsilon [K06630]
SH2B2 (111182007): SH2B adapter protein 2 [K07193]
IKBKB (111173552): inhibitor of nuclear factor kappa-B kinase subunit beta isoform X1 [K07209; EC 2.7.11.10]
111187198: tyrosine-protein phosphatase non-receptor type 11-like [K07293; EC 3.1.3.48]
PTPN11 (111188123): tyrosine-protein phosphatase non-receptor type 11 isoform X1 [K07293; EC 3.1.3.48]
KRAS (111176851): GTPase KRas [K07827]
NRAS (111179996): GTPase NRas [K07828]
RAP1B (111173766): ras-related protein Rap-1b [K07836]
RIPK2 (111180441): LOW QUALITY PROTEIN: receptor-interacting serine/threonine-protein kinase 2 [K08846; EC 2.7.11.1]
MATK (111166211): megakaryocyte-associated tyrosine-protein kinase isoform X1 [K08888; EC 2.7.10.2]
FOXO3 (111164348): forkhead box protein O3 [K09408]
GAB1 (111187768): GRB2-associated-binding protein 1 isoform X1 [K09593]
TP73 (111187034): tumor protein p73 [K10148]
SORT1 (111180079): sortilin [K12388]
NTF4 (111180458): neurotrophin-4 [K12457]
ZNF274 (111170035): neurotrophin receptor-interacting factor homolog isoform X1 [K12458]
SH2B1 (111182196): SH2B adaptor protein 1/3 [K12459]
SH2B3 (111186873): SH2B adaptor protein 1/3 [K12459]
KIDINS220 (111164513): ankyrin repeat-rich membrane spanning protein [K12460]
FRS2 (111173755): fibroblast growth factor receptor substrate 2 [K12461]
ARHGDIB (111176801): rho GDP-dissociation inhibitor 2 [K12462]
ARHGDIA (111182694): rho GDP-dissociation inhibitor 1 [K12462]
ARHGDIG (111185096): rho GDP-dissociation inhibitor 3 [K12462]
PRDM4 (111187834): PR domain zinc finger protein 4 isoform X1 [K12463; EC 2.1.1.-]
MAGED1 (111170769): melanoma-associated antigen D1 [K12464]
111168486: protein BEX3 [K12465]
BEX3 (111170880): protein BEX3 [K12465]
IRS1 (111171885): insulin receptor substrate 1 [K16172]
SHC2 (111170483): SHC-transforming protein 2 isoform X1 [K17447]
SHC3 (111167641): SHC-transforming protein 3 [K17448]
SHC4 (111181617): SHC-transforming protein 4 [K17449]

Name of this pathway: Neurotrophin signaling pathway - Delphinapterus leucas (beluga whale)
KEGG pathway dle04722
Class: Organismal Systems > Nervous system
